Organism: Haloferax denitrificans ATCC 35960. Proteins placed by automatic annotation (unreviewed entries).

Other members. Genes: C438_09747 (M0JAV1)

Pathway: L-phenylalanine biosynthesis (amino-acid biosynthesis) in Haloferax denitrificans ATCC 35960.
